A KEGG organism pathway
Organism: Portunus trituberculatus (swimming crab) (Eukaryotes > Animals > other Arthropods > Crustaceans)
Projected from a reference pathway through KEGG orthologs, so not all of it need apply to this organism.

## Genes
- Npc1a (123504185): LOW QUALITY PROTEIN: NPC intracellular cholesterol transporter 1-like [K12385]
- 123508549: NPC intracellular cholesterol transporter 1-like [K12385]
- 123512939: patched-related protein 9-like [K12385]
- 123513116: protein patched homolog 3-like [K12385]
- 123513117: NPC1-like intracellular cholesterol transporter 1 [K12385]
- 123514731: protein patched homolog 2-like [K12385]
- Fas2 (123510228): fasciclin-2-like isoform X1 [K06491]

The pathway described above: Virion - Ebolavirus, Lyssavirus and Morbillivirus - Portunus trituberculatus (swimming crab)
KEGG pathway ptru03265
Class: Genetic Information Processing > Information processing in viruses
